Organism: Odobenus rosmarus divergens. Proteins placed by automatic annotation (unreviewed entries).

Member: succinate-semialdehyde dehydrogenase (NAD(+)) (EC 1.2.1.24); succinate-semialdehyde dehydrogenase [NAD(P)(+)] (EC 1.2.1.16). Genes: ALDH5A1 (A0A2U3WDD1)
  succinate semialdehyde + NAD(+) + H2O = succinate + NADH + 2 H(+) [RHEA:13217]

Pathway: 4-aminobutanoate degradation (amino-acid degradation) in Odobenus rosmarus divergens.
